Valine, leucine and isoleucine biosynthesis - Candidatus Carsonella ruddii DC
KEGG pathway cri00290
Organism: Candidatus Carsonella ruddii DC (Prokaryotes > Bacteria > other Gammaproteobacteria > Carsonella)
Genes are placed on KEGG's reference pathway by orthology. The organism may not use every step.
Class: Metabolism > Amino acid metabolism

## Leucine biosynthesis, 2-oxoisovalerate => 2-oxoisocaproate (module M00432, complete in this genome)
1. 3-Methyl-2-oxobutanoic acid + Acetyl-CoA => alpha-Isopropylmalate. alpha-Isopropylmalate + CoA <=> Acetyl-CoA + 3-Methyl-2-oxobutanoic acid + H2O (R01213, EC 2.3.3.13). Catalysed by 2-isopropylmalate synthase: leuA (CRDC_00495).
2. alpha-Isopropylmalate <=> (2R,3S)-3-Isopropylmalate. alpha-Isopropylmalate <=> 2-Isopropylmaleate + H2O (R03968, EC 4.2.1.33). Catalysed by 3-isopropylmalate/(R)-2-methylmalate dehydratase large subunit: leuC (CRDC_00505); 3-isopropylmalate/(R)-2-methylmalate dehydratase small subunit: leuD (CRDC_00510). Then: (2R,3S)-3-Isopropylmalate <=> 2-Isopropylmaleate + H2O (R04001, EC 4.2.1.33). Catalysed by 3-isopropylmalate/(R)-2-methylmalate dehydratase large subunit: leuC; 3-isopropylmalate/(R)-2-methylmalate dehydratase small subunit: leuD.
3. (2R,3S)-3-Isopropylmalate => 4-Methyl-2-oxopentanoate. (2R,3S)-3-Isopropylmalate + NAD+ <=> (2S)-2-Isopropyl-3-oxosuccinate + NADH + H+ (R04426, EC 1.1.1.85). Catalysed by 3-isopropylmalate dehydrogenase: leuB (CRDC_00515). Then: 4-Methyl-2-oxopentanoate + CO2 <=> (2S)-2-Isopropyl-3-oxosuccinate (R01652). Non-enzymatic.

## Valine/isoleucine biosynthesis, pyruvate => valine / 2-oxobutanoate => isoleucine (module M00019, partly present)
1. Pyruvate => (S)-2-Acetolactate. (S)-2-Acetolactate + CO2 <=> 2 Pyruvate (R00226, EC 2.2.1.6). Catalysed by acetolactate synthase I/II/III large subunit: ilvB (CRDC_00785).
2. (S)-2-Acetolactate <=> 3-Hydroxy-3-methyl-2-oxobutanoic acid (R05071, EC 1.1.1.86). Catalysed by ketol-acid reductoisomerase: ilvC (CRDC_00775).
3. 3-Hydroxy-3-methyl-2-oxobutanoic acid <=> (R)-2,3-Dihydroxy-3-methylbutanoate. (R)-2,3-Dihydroxy-3-methylbutanoate + NADP+ <=> 3-Hydroxy-3-methyl-2-oxobutanoic acid + NADPH + H+ (R04440, EC 1.1.1.86). Catalysed by ketol-acid reductoisomerase: ilvC.
* Alternative to steps 2-3: (S)-2-Acetolactate => (R)-2,3-Dihydroxy-3-methylbutanoate. (R)-2,3-Dihydroxy-3-methylbutanoate + NADP+ <=> (S)-2-Acetolactate + NADPH + H+ (R04439, EC 1.1.1.86). Catalysed by ketol-acid reductoisomerase: ilvC.
4. (R)-2,3-Dihydroxy-3-methylbutanoate => 3-Methyl-2-oxobutanoic acid. (R)-2,3-Dihydroxy-3-methylbutanoate <=> 3-Methyl-2-oxobutanoic acid + H2O (R04441, EC 4.2.1.9). Catalysed by dihydroxy-acid dehydratase: ilvD (CRDC_00160).
5. 3-Methyl-2-oxobutanoic acid => L-Valine. L-Valine + 2-Oxoglutarate <=> 3-Methyl-2-oxobutanoic acid + L-Glutamate (R01214, EC 2.6.1.42). Catalysed by branched-chain amino acid aminotransferase: ilvE (CRDC_01020).
6. New starting compound: 2-Oxobutanoate => (S)-2-Aceto-2-hydroxybutanoate. Pyruvate + 2-Oxobutanoate <=> (S)-2-Aceto-2-hydroxybutanoate + CO2 (R08648, EC 2.2.1.6). Catalysed by acetolactate synthase I/II/III large subunit: ilvB.
7. (S)-2-Aceto-2-hydroxybutanoate <=> (R)-3-Hydroxy-3-methyl-2-oxopentanoate (R05069, EC 1.1.1.86). Catalysed by ketol-acid reductoisomerase: ilvC.
8. (R)-3-Hydroxy-3-methyl-2-oxopentanoate <=> (R)-2,3-Dihydroxy-3-methylpentanoate. (R)-2,3-Dihydroxy-3-methylpentanoate + NADP+ <=> (R)-3-Hydroxy-3-methyl-2-oxopentanoate + NADPH + H+ (R05068, EC 1.1.1.86). Catalysed by ketol-acid reductoisomerase: ilvC.
9. (R)-2,3-Dihydroxy-3-methylpentanoate => (S)-3-Methyl-2-oxopentanoic acid. (R)-2,3-Dihydroxy-3-methylpentanoate <=> (S)-3-Methyl-2-oxopentanoic acid + H2O (R05070, EC 4.2.1.9). Catalysed by dihydroxy-acid dehydratase: ilvD.
10. (S)-3-Methyl-2-oxopentanoic acid => L-Isoleucine. L-Isoleucine + 2-Oxoglutarate <=> (S)-3-Methyl-2-oxopentanoic acid + L-Glutamate (R02199, EC 2.6.1.42). Catalysed by branched-chain amino acid aminotransferase: ilvE.

## Isoleucine biosynthesis, pyruvate => 2-oxobutanoate (module M00535, partly present)
1. Pyruvate => (R)-2-Methylmalate. Reaction R07399. No gene is listed for this step.
2. (R)-2-Methylmalate => 2-Methylmaleate. (R)-2-Methylmalate <=> 2-Methylmaleate + H2O (R03896, EC 4.2.1.35). Catalysed by 3-isopropylmalate/(R)-2-methylmalate dehydratase large subunit: leuC; 3-isopropylmalate/(R)-2-methylmalate dehydratase small subunit: leuD.
3. 2-Methylmaleate => D-erythro-3-Methylmalate. 2-Methylmaleate + H2O <=> D-erythro-3-Methylmalate (R03898, EC 4.2.1.35). Catalysed by 3-isopropylmalate/(R)-2-methylmalate dehydratase large subunit: leuC; 3-isopropylmalate/(R)-2-methylmalate dehydratase small subunit: leuD.
4. D-erythro-3-Methylmalate => 2-Oxobutanoate. 2-Oxobutanoate + CO2 + NADH + H+ <=> D-erythro-3-Methylmalate + NAD+ (R00994, EC 1.1.1.85). Catalysed by 3-isopropylmalate dehydrogenase: leuB.

## Further reactions
* L-Leucine <=> 4-Methyl-2-oxopentanoate. L-Leucine + 2-Oxoglutarate <=> 4-Methyl-2-oxopentanoate + L-Glutamate (R01090, EC 2.6.1.42). Catalysed by branched-chain amino acid aminotransferase: ilvE.

## Modules complete in this genome
* Leucine biosynthesis, 2-oxoisovalerate => 2-oxoisocaproate (M00432)
